CDP-diacylglycerol biosynthesis in Hahella chejuensis KCTC 2396

Class: Phospholipid metabolism. Proteins placed by automatic annotation (unreviewed entries).

Sub-pathway: CDP-diacylglycerol from sn-glycerol 3-phosphate
Step 1 of 3: glycerol-3-phosphate 1-O-acyltransferase (EC 2.3.1.15). Genes: plsB (HCH_05086, Q2SC57)
  sn-glycerol 3-phosphate + an acyl-CoA = a 1-acyl-sn-glycero-3-phosphate + CoA [RHEA:15325]
